Organism: Setaria italica
Source: MapMan bin assignment (PLAZA 5.0)

Genes assigned to this bin (2):
- Seita.7G082200
- Seita.9G004700

MapMan bin: Multi-process regulation > SnRK1-kinase regulatory system > SnRK1 protein kinase complex > regulatory subunit betagamma
Identifier: 27.3.1.4
Parent bin: Multi-process regulation > SnRK1-kinase regulatory system > SnRK1 protein kinase complex
